Pathway: Cobalamin transport and metabolism - Bucephala clangula (common goldeneye)
KEGG pathway bcla04980
Organism: Bucephala clangula (common goldeneye) (Eukaryotes > Animals > Birds > Anseriformes)
Derived from the reference map by orthology, which does not show that the pathway is active here.
Only part of this genome's gene assignments is listed here.
Class: Organismal Systems > Digestive system

## Interactions and regulation (reference wiring, genes placed by orthology)
- Key: -> activation, -| inhibition, => induced expression, =| repressed expression, --- binding, -+- dissociation, ..> indirect effect, -/- lost interaction, ... state change.
- MMAB -> Cob(II)alamin (binding/association)
- Cobamide coenzyme -> MMUT

## Genes
- MMAB (308450393): cob(I)alamin adenosyltransferase [K00798; EC 2.5.1.17]
- MMUT (308453138): methylmalonyl-CoA mutase [K01847; EC 5.4.99.2]
- ABCD4 (308444238): ATP-binding cassette, subfamily D (ALD), member 4 [K05678; EC 7.6.2.8]
- ZNF143 (308444998): zinc finger protein 143/76 [K20828]
- ZNF76 (308452705): zinc finger protein 143/76 [K20828]
